CDP-diacylglycerol biosynthesis in Malonomonas rubra DSM 5091

Class: Phospholipid metabolism. Proteins placed by automatic annotation (unreviewed entries).

Sub-pathway: CDP-diacylglycerol from sn-glycerol 3-phosphate
Step 2 of 3: 1-acylglycerol-3-phosphate O-acyltransferase (EC 2.3.1.51). Genes: SAMN02745165_02054 (A0A1M6I7Y4)
  a 1-acyl-sn-glycero-3-phosphate + an acyl-CoA = a 1,2-diacyl-sn-glycero-3-phosphate + CoA [RHEA:19709]
Step 3 of 3: phosphatidate cytidylyltransferase (EC 2.7.7.41). Genes: SAMN02745165_00264 (A0A1M6BQ58)
  a 1,2-diacyl-sn-glycero-3-phosphate + CTP + H(+) = a CDP-1,2-diacyl-sn-glycerol + diphosphate [RHEA:16229]
